Reactions with no subsystem in Saccharomyces cerevisiae S288C (part 18 of 34)
Subsystem of ecMitoYeast_batch_w_carriers (mitoYeast-GEM), a genome-scale metabolic model of Saccharomyces cerevisiae S288C. It holds 4794 reactions and 1182 genes.

- cardiolipin (1-16:1, 2-16:1, 3-16:0, 4-16:1) [mitochondrial membrane] -> 1.34984 cardiolipin backbone [mitochondrial membrane] + 0.256429 C16:0 chain [cytoplasm] + 0.763239 C16:1 chain [cytoplasm]. cardiolipin (1-16:1, 2-16:1, 3-16:0, 4-16:1) [mitochondrial membrane] SLIME rxn, no gene assigned.
- cardiolipin (1-16:1, 2-16:1, 3-16:1, 4-16:1) [mitochondrial membrane] -> 1.3458 cardiolipin backbone [mitochondrial membrane] + 1.01765 C16:1 chain [cytoplasm]. cardiolipin (1-16:1, 2-16:1, 3-16:1, 4-16:1) [mitochondrial membrane] SLIME rxn, no gene assigned.
- cardiolipin (1-16:1, 2-16:1, 3-18:0, 4-16:1) [mitochondrial membrane] -> 1.37789 cardiolipin backbone [mitochondrial membrane] + 0.763239 C16:1 chain [cytoplasm] + 0.284483 C18:0 chain [cytoplasm]. cardiolipin (1-16:1, 2-16:1, 3-18:0, 4-16:1) [mitochondrial membrane] SLIME rxn, no gene assigned.
- cardiolipin (1-16:1, 2-16:1, 3-18:1, 4-16:1) [mitochondrial membrane] -> 1.37386 cardiolipin backbone [mitochondrial membrane] + 0.763239 C16:1 chain [cytoplasm] + 0.282467 C18:1 chain [cytoplasm]. cardiolipin (1-16:1, 2-16:1, 3-18:1, 4-16:1) [mitochondrial membrane] SLIME rxn, no gene assigned.
- cardiolipin (1-16:1, 2-16:1, 3-16:0, 4-18:1) [mitochondrial membrane] -> 1.37789 cardiolipin backbone [mitochondrial membrane] + 0.256429 C16:0 chain [cytoplasm] + 0.508826 C16:1 chain [cytoplasm] + 0.282467 C18:1 chain [cytoplasm]. cardiolipin (1-16:1, 2-16:1, 3-16:0, 4-18:1) [mitochondrial membrane] SLIME rxn, no gene assigned.
- cardiolipin (1-16:1, 2-16:1, 3-16:1, 4-18:1) [mitochondrial membrane] -> 1.37386 cardiolipin backbone [mitochondrial membrane] + 0.763239 C16:1 chain [cytoplasm] + 0.282467 C18:1 chain [cytoplasm]. cardiolipin (1-16:1, 2-16:1, 3-16:1, 4-18:1) [mitochondrial membrane] SLIME rxn, no gene assigned.
- cardiolipin (1-18:0, 2-16:1, 3-16:0, 4-16:1) [mitochondrial membrane] -> 1.37991 cardiolipin backbone [mitochondrial membrane] + 0.256429 C16:0 chain [cytoplasm] + 0.508826 C16:1 chain [cytoplasm] + 0.284483 C18:0 chain [cytoplasm]. cardiolipin (1-18:0, 2-16:1, 3-16:0, 4-16:1) [mitochondrial membrane] SLIME rxn, no gene assigned.
- cardiolipin (1-18:0, 2-16:1, 3-16:1, 4-16:1) [mitochondrial membrane] -> 1.37587 cardiolipin backbone [mitochondrial membrane] + 0.763239 C16:1 chain [cytoplasm] + 0.284483 C18:0 chain [cytoplasm]. cardiolipin (1-18:0, 2-16:1, 3-16:1, 4-16:1) [mitochondrial membrane] SLIME rxn, no gene assigned.
- cardiolipin (1-18:0, 2-16:1, 3-18:0, 4-16:1) [mitochondrial membrane] -> 1.40796 cardiolipin backbone [mitochondrial membrane] + 0.508826 C16:1 chain [cytoplasm] + 0.568965 C18:0 chain [cytoplasm]. cardiolipin (1-18:0, 2-16:1, 3-18:0, 4-16:1) [mitochondrial membrane] SLIME rxn, no gene assigned.
- cardiolipin (1-18:0, 2-16:1, 3-18:1, 4-16:1) [mitochondrial membrane] -> 1.40393 cardiolipin backbone [mitochondrial membrane] + 0.508826 C16:1 chain [cytoplasm] + 0.284483 C18:0 chain [cytoplasm] + 0.282467 C18:1 chain [cytoplasm]. cardiolipin (1-18:0, 2-16:1, 3-18:1, 4-16:1) [mitochondrial membrane] SLIME rxn, no gene assigned.
- cardiolipin (1-18:0, 2-16:1, 3-16:0, 4-18:1) [mitochondrial membrane] -> 1.40796 cardiolipin backbone [mitochondrial membrane] + 0.256429 C16:0 chain [cytoplasm] + 0.254413 C16:1 chain [cytoplasm] + 0.284483 C18:0 chain [cytoplasm] + 0.282467 C18:1 chain [cytoplasm]. cardiolipin (1-18:0, 2-16:1, 3-16:0, 4-18:1) [mitochondrial membrane] SLIME rxn, no gene assigned.
- cardiolipin (1-18:0, 2-16:1, 3-16:1, 4-18:1) [mitochondrial membrane] -> 1.40393 cardiolipin backbone [mitochondrial membrane] + 0.508826 C16:1 chain [cytoplasm] + 0.284483 C18:0 chain [cytoplasm] + 0.282467 C18:1 chain [cytoplasm]. cardiolipin (1-18:0, 2-16:1, 3-16:1, 4-18:1) [mitochondrial membrane] SLIME rxn, no gene assigned.
- cardiolipin (1-18:1, 2-16:1, 3-16:0, 4-16:1) [mitochondrial membrane] -> 1.37789 cardiolipin backbone [mitochondrial membrane] + 0.256429 C16:0 chain [cytoplasm] + 0.508826 C16:1 chain [cytoplasm] + 0.282467 C18:1 chain [cytoplasm]. cardiolipin (1-18:1, 2-16:1, 3-16:0, 4-16:1) [mitochondrial membrane] SLIME rxn, no gene assigned.
- cardiolipin (1-18:1, 2-16:1, 3-16:1, 4-16:1) [mitochondrial membrane] -> 1.37386 cardiolipin backbone [mitochondrial membrane] + 0.763239 C16:1 chain [cytoplasm] + 0.282467 C18:1 chain [cytoplasm]. cardiolipin (1-18:1, 2-16:1, 3-16:1, 4-16:1) [mitochondrial membrane] SLIME rxn, no gene assigned.
- cardiolipin (1-18:1, 2-16:1, 3-18:0, 4-16:1) [mitochondrial membrane] -> 1.40594 cardiolipin backbone [mitochondrial membrane] + 0.508826 C16:1 chain [cytoplasm] + 0.284483 C18:0 chain [cytoplasm] + 0.282467 C18:1 chain [cytoplasm]. cardiolipin (1-18:1, 2-16:1, 3-18:0, 4-16:1) [mitochondrial membrane] SLIME rxn, no gene assigned.
- cardiolipin (1-18:1, 2-16:1, 3-18:1, 4-16:1) [mitochondrial membrane] -> 1.40191 cardiolipin backbone [mitochondrial membrane] + 0.508826 C16:1 chain [cytoplasm] + 0.564934 C18:1 chain [cytoplasm]. cardiolipin (1-18:1, 2-16:1, 3-18:1, 4-16:1) [mitochondrial membrane] SLIME rxn, no gene assigned.
- cardiolipin (1-18:1, 2-16:1, 3-16:0, 4-18:1) [mitochondrial membrane] -> 1.40594 cardiolipin backbone [mitochondrial membrane] + 0.256429 C16:0 chain [cytoplasm] + 0.254413 C16:1 chain [cytoplasm] + 0.564934 C18:1 chain [cytoplasm]. cardiolipin (1-18:1, 2-16:1, 3-16:0, 4-18:1) [mitochondrial membrane] SLIME rxn, no gene assigned.
- cardiolipin (1-18:1, 2-16:1, 3-16:1, 4-18:1) [mitochondrial membrane] -> 1.40191 cardiolipin backbone [mitochondrial membrane] + 0.508826 C16:1 chain [cytoplasm] + 0.564934 C18:1 chain [cytoplasm]. cardiolipin (1-18:1, 2-16:1, 3-16:1, 4-18:1) [mitochondrial membrane] SLIME rxn, no gene assigned.
- cardiolipin (1-16:0, 2-18:1, 3-16:0, 4-16:1) [mitochondrial membrane] -> 1.37991 cardiolipin backbone [mitochondrial membrane] + 0.512858 C16:0 chain [cytoplasm] + 0.254413 C16:1 chain [cytoplasm] + 0.282467 C18:1 chain [cytoplasm]. cardiolipin (1-16:0, 2-18:1, 3-16:0, 4-16:1) [mitochondrial membrane] SLIME rxn, no gene assigned.
- cardiolipin (1-16:0, 2-18:1, 3-16:1, 4-16:1) [mitochondrial membrane] -> 1.37587 cardiolipin backbone [mitochondrial membrane] + 0.256429 C16:0 chain [cytoplasm] + 0.508826 C16:1 chain [cytoplasm] + 0.282467 C18:1 chain [cytoplasm]. cardiolipin (1-16:0, 2-18:1, 3-16:1, 4-16:1) [mitochondrial membrane] SLIME rxn, no gene assigned.
- cardiolipin (1-16:0, 2-18:1, 3-18:0, 4-16:1) [mitochondrial membrane] -> 1.40796 cardiolipin backbone [mitochondrial membrane] + 0.256429 C16:0 chain [cytoplasm] + 0.254413 C16:1 chain [cytoplasm] + 0.284483 C18:0 chain [cytoplasm] + 0.282467 C18:1 chain [cytoplasm]. cardiolipin (1-16:0, 2-18:1, 3-18:0, 4-16:1) [mitochondrial membrane] SLIME rxn, no gene assigned.
- cardiolipin (1-16:0, 2-18:1, 3-18:1, 4-16:1) [mitochondrial membrane] -> 1.40393 cardiolipin backbone [mitochondrial membrane] + 0.256429 C16:0 chain [cytoplasm] + 0.254413 C16:1 chain [cytoplasm] + 0.564934 C18:1 chain [cytoplasm]. cardiolipin (1-16:0, 2-18:1, 3-18:1, 4-16:1) [mitochondrial membrane] SLIME rxn, no gene assigned.
- cardiolipin (1-16:0, 2-18:1, 3-16:0, 4-18:1) [mitochondrial membrane] -> 1.40796 cardiolipin backbone [mitochondrial membrane] + 0.512858 C16:0 chain [cytoplasm] + 0.564934 C18:1 chain [cytoplasm]. cardiolipin (1-16:0, 2-18:1, 3-16:0, 4-18:1) [mitochondrial membrane] SLIME rxn, no gene assigned.
- cardiolipin (1-16:0, 2-18:1, 3-16:1, 4-18:1) [mitochondrial membrane] -> 1.40393 cardiolipin backbone [mitochondrial membrane] + 0.256429 C16:0 chain [cytoplasm] + 0.254413 C16:1 chain [cytoplasm] + 0.564934 C18:1 chain [cytoplasm]. cardiolipin (1-16:0, 2-18:1, 3-16:1, 4-18:1) [mitochondrial membrane] SLIME rxn, no gene assigned.
- cardiolipin (1-16:1, 2-18:1, 3-16:0, 4-16:1) [mitochondrial membrane] -> 1.37789 cardiolipin backbone [mitochondrial membrane] + 0.256429 C16:0 chain [cytoplasm] + 0.508826 C16:1 chain [cytoplasm] + 0.282467 C18:1 chain [cytoplasm]. cardiolipin (1-16:1, 2-18:1, 3-16:0, 4-16:1) [mitochondrial membrane] SLIME rxn, no gene assigned.
- cardiolipin (1-16:1, 2-18:1, 3-16:1, 4-16:1) [mitochondrial membrane] -> 1.37386 cardiolipin backbone [mitochondrial membrane] + 0.763239 C16:1 chain [cytoplasm] + 0.282467 C18:1 chain [cytoplasm]. cardiolipin (1-16:1, 2-18:1, 3-16:1, 4-16:1) [mitochondrial membrane] SLIME rxn, no gene assigned.
- cardiolipin (1-16:1, 2-18:1, 3-18:0, 4-16:1) [mitochondrial membrane] -> 1.40594 cardiolipin backbone [mitochondrial membrane] + 0.508826 C16:1 chain [cytoplasm] + 0.284483 C18:0 chain [cytoplasm] + 0.282467 C18:1 chain [cytoplasm]. cardiolipin (1-16:1, 2-18:1, 3-18:0, 4-16:1) [mitochondrial membrane] SLIME rxn, no gene assigned.
- cardiolipin (1-16:1, 2-18:1, 3-18:1, 4-16:1) [mitochondrial membrane] -> 1.40191 cardiolipin backbone [mitochondrial membrane] + 0.508826 C16:1 chain [cytoplasm] + 0.564934 C18:1 chain [cytoplasm]. cardiolipin (1-16:1, 2-18:1, 3-18:1, 4-16:1) [mitochondrial membrane] SLIME rxn, no gene assigned.
- cardiolipin (1-16:1, 2-18:1, 3-16:0, 4-18:1) [mitochondrial membrane] -> 1.40594 cardiolipin backbone [mitochondrial membrane] + 0.256429 C16:0 chain [cytoplasm] + 0.254413 C16:1 chain [cytoplasm] + 0.564934 C18:1 chain [cytoplasm]. cardiolipin (1-16:1, 2-18:1, 3-16:0, 4-18:1) [mitochondrial membrane] SLIME rxn, no gene assigned.
- cardiolipin (1-16:1, 2-18:1, 3-16:1, 4-18:1) [mitochondrial membrane] -> 1.40191 cardiolipin backbone [mitochondrial membrane] + 0.508826 C16:1 chain [cytoplasm] + 0.564934 C18:1 chain [cytoplasm]. cardiolipin (1-16:1, 2-18:1, 3-16:1, 4-18:1) [mitochondrial membrane] SLIME rxn, no gene assigned.
- cardiolipin (1-18:1, 2-18:1, 3-16:0, 4-16:1) [mitochondrial membrane] -> 1.40594 cardiolipin backbone [mitochondrial membrane] + 0.256429 C16:0 chain [cytoplasm] + 0.254413 C16:1 chain [cytoplasm] + 0.564934 C18:1 chain [cytoplasm]. cardiolipin (1-18:1, 2-18:1, 3-16:0, 4-16:1) [mitochondrial membrane] SLIME rxn, no gene assigned.
- cardiolipin (1-18:1, 2-18:1, 3-16:1, 4-16:1) [mitochondrial membrane] -> 1.40191 cardiolipin backbone [mitochondrial membrane] + 0.508826 C16:1 chain [cytoplasm] + 0.564934 C18:1 chain [cytoplasm]. cardiolipin (1-18:1, 2-18:1, 3-16:1, 4-16:1) [mitochondrial membrane] SLIME rxn, no gene assigned.
- cardiolipin (1-18:1, 2-18:1, 3-18:0, 4-16:1) [mitochondrial membrane] -> 1.434 cardiolipin backbone [mitochondrial membrane] + 0.254413 C16:1 chain [cytoplasm] + 0.284483 C18:0 chain [cytoplasm] + 0.564934 C18:1 chain [cytoplasm]. cardiolipin (1-18:1, 2-18:1, 3-18:0, 4-16:1) [mitochondrial membrane] SLIME rxn, no gene assigned.
- cardiolipin (1-18:1, 2-18:1, 3-18:1, 4-16:1) [mitochondrial membrane] -> 1.42997 cardiolipin backbone [mitochondrial membrane] + 0.254413 C16:1 chain [cytoplasm] + 0.8474 C18:1 chain [cytoplasm]. cardiolipin (1-18:1, 2-18:1, 3-18:1, 4-16:1) [mitochondrial membrane] SLIME rxn, no gene assigned.
- cardiolipin (1-18:1, 2-18:1, 3-16:0, 4-18:1) [mitochondrial membrane] -> 1.434 cardiolipin backbone [mitochondrial membrane] + 0.256429 C16:0 chain [cytoplasm] + 0.8474 C18:1 chain [cytoplasm]. cardiolipin (1-18:1, 2-18:1, 3-16:0, 4-18:1) [mitochondrial membrane] SLIME rxn, no gene assigned.
- cardiolipin (1-18:1, 2-18:1, 3-16:1, 4-18:1) [mitochondrial membrane] -> 1.42997 cardiolipin backbone [mitochondrial membrane] + 0.254413 C16:1 chain [cytoplasm] + 0.8474 C18:1 chain [cytoplasm]. cardiolipin (1-18:1, 2-18:1, 3-16:1, 4-18:1) [mitochondrial membrane] SLIME rxn, no gene assigned.
- cardiolipin (1-16:0, 2-16:1, 3-18:1, 4-18:1) [mitochondrial membrane] -> 1.40393 cardiolipin backbone [mitochondrial membrane] + 0.256429 C16:0 chain [cytoplasm] + 0.254413 C16:1 chain [cytoplasm] + 0.564934 C18:1 chain [cytoplasm]. cardiolipin (1-16:0, 2-16:1, 3-18:1, 4-18:1) [mitochondrial membrane] SLIME rxn, no gene assigned.
- cardiolipin (1-16:1, 2-16:1, 3-18:1, 4-18:1) [mitochondrial membrane] -> 1.40191 cardiolipin backbone [mitochondrial membrane] + 0.508826 C16:1 chain [cytoplasm] + 0.564934 C18:1 chain [cytoplasm]. cardiolipin (1-16:1, 2-16:1, 3-18:1, 4-18:1) [mitochondrial membrane] SLIME rxn, no gene assigned.
- cardiolipin (1-18:0, 2-16:1, 3-18:1, 4-18:1) [mitochondrial membrane] -> 1.43198 cardiolipin backbone [mitochondrial membrane] + 0.254413 C16:1 chain [cytoplasm] + 0.284483 C18:0 chain [cytoplasm] + 0.564934 C18:1 chain [cytoplasm]. cardiolipin (1-18:0, 2-16:1, 3-18:1, 4-18:1) [mitochondrial membrane] SLIME rxn, no gene assigned.
- cardiolipin (1-18:1, 2-16:1, 3-18:1, 4-18:1) [mitochondrial membrane] -> 1.42997 cardiolipin backbone [mitochondrial membrane] + 0.254413 C16:1 chain [cytoplasm] + 0.8474 C18:1 chain [cytoplasm]. cardiolipin (1-18:1, 2-16:1, 3-18:1, 4-18:1) [mitochondrial membrane] SLIME rxn, no gene assigned.
- cardiolipin (1-16:0, 2-18:1, 3-18:1, 4-18:1) [mitochondrial membrane] -> 1.43198 cardiolipin backbone [mitochondrial membrane] + 0.256429 C16:0 chain [cytoplasm] + 0.8474 C18:1 chain [cytoplasm]. cardiolipin (1-16:0, 2-18:1, 3-18:1, 4-18:1) [mitochondrial membrane] SLIME rxn, no gene assigned.
- cardiolipin (1-16:1, 2-18:1, 3-18:1, 4-18:1) [mitochondrial membrane] -> 1.42997 cardiolipin backbone [mitochondrial membrane] + 0.254413 C16:1 chain [cytoplasm] + 0.8474 C18:1 chain [cytoplasm]. cardiolipin (1-16:1, 2-18:1, 3-18:1, 4-18:1) [mitochondrial membrane] SLIME rxn, no gene assigned.
- H2O + alpha-maltotriose -> D-glucose + maltose in the extracellular. Maltodextrin glucosidase (maltotriose) (EC 3.2.1.20), no gene assigned.
- D-fructose + D-glucose -> H2O + turanose in the extracellular. alpha-glucosidase (reversible) (EC 3.2.1.20), no gene assigned.
- H2O + turanose -> D-fructose + D-glucose in the extracellular. alpha-glucosidase (EC 3.2.1.20), no gene assigned.
- H+ [extracellular] + maltose [extracellular] -> H+ [cytoplasm] + maltose [cytoplasm]. maltose transport, encoded by MAL31 [YBR298C] or MPH2 [YDL247W] or MAL11 [YGR289C] or MPH3 [YJR160C].
- 2 H+ [extracellular] + diphosphate [extracellular] -> diphosphate [cytoplasm] + 2 H+ [cytoplasm]. Pyrophosphate transport in via proton symport, no gene assigned.
- H+ [extracellular] + AMP [extracellular] -> AMP [cytoplasm] + H+ [cytoplasm]. AMP transport in/out via proton symport, no gene assigned.
- H+ [extracellular] + CMP [extracellular] -> CMP [cytoplasm] + H+ [cytoplasm]. CMP transport in/out via proton symport, no gene assigned.
- 3-methyl-2-oxobutanoate -> 3-hydroxy-3-methyl-2-oxobutanoate in the cytoplasm. Dihydroxy-acid dehydratase, mitochondrial, no gene assigned.
- NADPH + 2-acetyllactic acid -> H+ + NADP(+) + 3-hydroxy-3-methyl-2-oxobutanoate in the cytoplasm. Ketol-acid reductoisomerase, mitochondrial, no gene assigned.
- H2O + stachyose -> D-galactose + raffinose in the cytoplasm. a-galactosidase (stachyose) (EC 3.2.1.22), no gene assigned.
- D-galactose [cytoplasm] -> D-galactose [vacuole]. Probable metabolite transport protein YBR241C, encoded by VVS1 [YBR241C] or VPS73 [YGL104C].
- D-galactose [vacuole] -> D-galactose [cytoplasm]. Probable metabolite transport protein YBR241C (reversible), encoded by VVS1 [YBR241C] or VPS73 [YGL104C].
- phosphate [cytoplasm] -> phosphate [Golgi]. phosphate transport, no gene assigned.
- UDP [cytoplasm] -> UDP [Golgi]. UDP transport, no gene assigned.
- UDP [cytoplasm] -> UDP [nucleus]. UDP transport, no gene assigned.
- ATP [cytoplasm] + ADP [vacuole] -> ADP [cytoplasm] + ATP [vacuole]. ATP transport (EC 2.7.4.6), no gene assigned.
- ATP [cytoplasm] + ADP [endoplasmic reticulum membrane] -> ADP [cytoplasm] + ATP [endoplasmic reticulum membrane]. ATP transport (EC 2.7.4.6), no gene assigned.
- oxygen [cytoplasm] -> oxygen [mitochondrial intermembrane space]. MNXR102090, no gene assigned.
- H+ [cytoplasm] -> H+ [mitochondrial intermembrane space]. MNXR100765, no gene assigned.
- ubiquinol-6 [mitochondrion] -> ubiquinol-6 [mitochondrial membrane]. ubiquinol-6 transport, no gene assigned.
- hydrogen peroxide [cytoplasm] -> hydrogen peroxide [mitochondrial intermembrane space]. MNXR98640_1, no gene assigned.
- hydrogen peroxide [mitochondrion] -> hydrogen peroxide [mitochondrial intermembrane space]. MNXR98640_2, no gene assigned.
- NADPH [cytoplasm] -> NADPH [mitochondrial intermembrane space]. MNXR101894, no gene assigned.
- ammonium [cytoplasm] -> ammonium [extracellular]. ammonia transport (reversible), encoded by ATO3 [YDR384C] or MEP1 [YGR121C] or MEP2 [YNL142W] or MEP3 [YPR138C].
- H+ [cytoplasm] + phosphate [cytoplasm] -> H+ [extracellular] + phosphate [extracellular]. phosphate transport (reversible), encoded by PHO89 [YBR296C] or PHO87 [YCR037C] or PHO90 [YJL198W] or PHO84 [YML123C] or PHO91 [YNR013C].
- H+ [cytoplasm] + sodium [extracellular] -> H+ [extracellular] + sodium [cytoplasm]. sodium proton antiporter (reversible), encoded by NHX1 [YDR456W] or NHA1 [YLR138W].
- H2O [cytoplasm] -> H2O [extracellular]. water diffusion (reversible), encoded by AQY2 [YLL052C] or AQY1 [YPR192W].
- ADP [nucleus] -> ADP [cytoplasm]. ADP transport (reversible), no gene assigned.
- ADP [endoplasmic reticulum] -> ADP [cytoplasm]. ADP transport (reversible), no gene assigned.
- AMP [cytoplasm] -> AMP [nucleus]. AMP transport (reversible), no gene assigned.
- ATP [nucleus] -> ATP [cytoplasm]. ATP diffusion (reversible), no gene assigned.
- ATP [endoplasmic reticulum] -> ATP [cytoplasm]. ATP transport (reversible), no gene assigned.
- CO2 [endoplasmic reticulum] -> CO2 [cytoplasm]. CO2 transport (reversible), no gene assigned.
- CO2 [cytoplasm] -> CO2 [nucleus]. CO2 transport (reversible), no gene assigned.
- CO2 [peroxisome] -> CO2 [cytoplasm]. CO2 transport (reversible), no gene assigned.
- CO2 [mitochondrion] -> CO2 [cytoplasm]. CO2 transport (reversible), no gene assigned.
- CO2 [extracellular] -> CO2 [cytoplasm]. CO2 transport (reversible), no gene assigned.
- CoA [endoplasmic reticulum] -> CoA [cytoplasm]. coenzyme A transport (reversible), no gene assigned.
- CoA [nucleus] -> CoA [cytoplasm]. coenzyme A transport (reversible), no gene assigned.
- CoA [cytoplasm] -> CoA [peroxisome]. coenzyme A transport (reversible), no gene assigned.
- diphosphate [peroxisome] -> diphosphate [cytoplasm]. diphosphate transport (reversible), no gene assigned.
- GDP [cytoplasm] -> GDP [Golgi]. GDP transport (reversible), no gene assigned.
- GDP [nucleus] -> GDP [cytoplasm]. GDP transport (reversible), no gene assigned.
- H+ [endoplasmic reticulum] -> H+ [cytoplasm]. H+ diffusion (reversible), no gene assigned.
- H+ [Golgi] -> H+ [cytoplasm]. H+ diffusion (reversible), no gene assigned.
- H+ [lipid particle] -> H+ [cytoplasm]. H+ diffusion (reversible), no gene assigned.
- H+ [nucleus] -> H+ [cytoplasm]. H+ diffusion (reversible), no gene assigned.
- H+ [peroxisome] -> H+ [cytoplasm]. H+ diffusion (reversible), no gene assigned.
- H+ [vacuole] -> H+ [cytoplasm]. H+ diffusion (reversible), no gene assigned.
- hydrogen peroxide [nucleus] -> hydrogen peroxide [cytoplasm]. hydrogen peroxide transport (reversible), no gene assigned.
- NADPH [endoplasmic reticulum] -> NADPH [cytoplasm]. NADPH transport (reversible), no gene assigned.
- oxygen [endoplasmic reticulum] -> oxygen [cytoplasm]. O2 transport (reversible), no gene assigned.
- oxygen [mitochondrion] -> oxygen [cytoplasm]. O2 transport (reversible), no gene assigned.
- oxygen [cytoplasm] -> oxygen [extracellular]. O2 transport (reversible), no gene assigned.
- oxygen [peroxisome] -> oxygen [cytoplasm]. O2 transport (reversible), no gene assigned.
- phosphate [vacuole] -> phosphate [cytoplasm]. phosphate transport (reversible), encoded by PHO91 [YNR013C].
- diphosphate [mitochondrion] -> diphosphate [cytoplasm]. pyrophosphate transport (reversible), no gene assigned.
- H2O [endoplasmic reticulum] -> H2O [cytoplasm]. water diffusion (reversible), encoded by AQY2 [YLL052C] or AQY1 [YPR192W].
- H2O [Golgi] -> H2O [cytoplasm]. water diffusion (reversible), no gene assigned.
- H2O [mitochondrion] -> H2O [cytoplasm]. water diffusion (reversible), no gene assigned.
- H2O [nucleus] -> H2O [cytoplasm]. water diffusion (reversible), no gene assigned.
- H2O [peroxisome] -> H2O [cytoplasm]. water diffusion (reversible), no gene assigned.
- H2O [vacuole] -> H2O [cytoplasm]. water diffusion (reversible), no gene assigned.
- CoA [lipid particle] -> CoA [cytoplasm]. coenzyme A: cytoplasm to LP (reversible), no gene assigned.
- H+ [endoplasmic reticulum membrane] -> H+ [cytoplasm]. H+ transport, cytoplasm-ER membrane (reversible), no gene assigned.
- H2O [endoplasmic reticulum membrane] -> H2O [cytoplasm]. H2O transport, cytoplasm-ER membrane (reversible), encoded by AQY2 [YLL052C] or AQY1 [YPR192W].
- CO2 [endoplasmic reticulum membrane] -> CO2 [cytoplasm]. CO2 transport, cytoplasm-ER membrane (reversible), no gene assigned.
- CoA [endoplasmic reticulum membrane] -> CoA [cytoplasm]. coenzyme A transport, cytoplasm-ER membrane (reversible), no gene assigned.
- NADPH [endoplasmic reticulum membrane] -> NADPH [cytoplasm]. NADPH transport, cytoplasm-ER membrane (reversible), no gene assigned.
- oxygen [endoplasmic reticulum membrane] -> oxygen [cytoplasm]. O2 transport, cytoplasm-ER membrane (reversible), no gene assigned.
- NADH [endoplasmic reticulum membrane] -> NADH [cytoplasm]. NADH transport, cytoplasm-ER membrane (reversible), no gene assigned.
- NAD [endoplasmic reticulum membrane] -> NAD [cytoplasm]. NAD transport, cytoplasm-ER membrane (reversible), no gene assigned.
- diphosphate [endoplasmic reticulum membrane] -> diphosphate [cytoplasm]. diphosphate transport, cytoplasm-ER membrane (reversible), no gene assigned.
- phosphate [endoplasmic reticulum membrane] -> phosphate [cytoplasm]. phosphate transport, cytoplasm-ER membrane (reversible), no gene assigned.
- CMP [endoplasmic reticulum membrane] -> CMP [cytoplasm]. CMP transport, cytoplasm-ER membrane (reversible), no gene assigned.
- ATP [endoplasmic reticulum membrane] -> ATP [cytoplasm]. ATP transport, cytoplasm-ER membrane (reversible), no gene assigned.
- AMP [endoplasmic reticulum membrane] -> AMP [cytoplasm]. AMP transport, cytoplasm-ER membrane (reversible), no gene assigned.
- NADPH [lipid particle] -> NADPH [cytoplasm]. NADPH transport, cytoplasm-lipid particle (reversible), no gene assigned.
- ATP [lipid particle] -> ATP [cytoplasm]. ATP transport, cytoplasm-lipid particle (reversible), no gene assigned.
- AMP [lipid particle] -> AMP [cytoplasm]. AMP transport, cytoplasm-lipid particle (reversible), no gene assigned.
- diphosphate [lipid particle] -> diphosphate [cytoplasm]. diphosphate transport, cytoplasm-lipid particle (reversible), no gene assigned.
- H2O [lipid particle] -> H2O [cytoplasm]. H2O transport, cytoplasm-lipid particle (reversible), no gene assigned.
- ATP [cell envelope] -> ATP [cytoplasm]. ATP transport, cytoplasm-cell envelope (reversible), no gene assigned.
- ADP [cell envelope] -> ADP [cytoplasm]. ADP transport, cytoplasm-cell envelope (reversible), no gene assigned.
- H+ [cell envelope] -> H+ [cytoplasm]. H+ transport, cytoplasm-cell envelope (reversible), no gene assigned.
- H2O [cell envelope] -> H2O [cytoplasm]. H2O transport, cytoplasm-cell envelope (reversible), encoded by AQY2 [YLL052C] or YLL053C or AQY1 [YPR192W].
- phosphate [cell envelope] -> phosphate [cytoplasm]. phosphate transport, cytoplasm-cell envelope (reversible), encoded by PHO87 [YCR037C] or PHO90 [YJL198W] or PHO84 [YML123C].
- H2O [vacuolar membrane] -> H2O [cytoplasm]. H2O transport, cytoplasm-vacuolar membrane (reversible), no gene assigned.
- phosphate [vacuolar membrane] -> phosphate [cytoplasm]. phosphate transport, cytoplasm-vacuolar membrane (reversible), encoded by PHO91 [YNR013C].
- H+ [vacuolar membrane] -> H+ [cytoplasm]. H+ transport, cytoplasm-vacuolar membrane (reversible), no gene assigned.
- ATP [vacuolar membrane] -> ATP [cytoplasm]. ATP transport, cytoplasm-vacuolar membrane (reversible), no gene assigned.
- ADP [vacuolar membrane] -> ADP [cytoplasm]. ADP transport, cytoplasm-vacuolar membrane (reversible), no gene assigned.
- CO2 [vacuolar membrane] -> CO2 [cytoplasm]. carbon dioxide transport, cytoplasm-vacuolar membrane (reversible), no gene assigned.
- H2O [Golgi membrane] -> H2O [cytoplasm]. H2O transport, cytoplasm-Golgi membrane (reversible), no gene assigned.
- phosphate [Golgi membrane] -> phosphate [cytoplasm]. phosphate transport, cytoplasm-Golgi membrane (reversible), no gene assigned.
- H+ [Golgi membrane] -> H+ [cytoplasm]. H+ transport, cytoplasm-Golgi membrane (reversible), no gene assigned.
- CO2 [Golgi membrane] -> CO2 [cytoplasm]. carbon dioxide transport, cytoplasm-Golgi membrane (reversible), no gene assigned.
- ATP [Golgi membrane] -> ATP [cytoplasm]. ATP transport, cytoplasm-Golgi membrane (reversible), no gene assigned.
- ADP [Golgi membrane] -> ADP [cytoplasm]. ADP transport, cytoplasm-Golgi membrane (reversible), no gene assigned.
- H2O [mitochondrial membrane] -> H2O [cytoplasm]. H2O transport, cytoplasm-mitochondrial membrane (reversible), no gene assigned.
- CO2 [mitochondrial membrane] -> CO2 [cytoplasm]. carbon dioxide transport, cytoplasm-mitochondrial membrane (reversible), no gene assigned.
- H+ [mitochondrial membrane] -> H+ [mitochondrion]. H+ transport, mitochondrion-mitochondrial membrane (reversible), no gene assigned.
- diphosphate [mitochondrial membrane] -> diphosphate [mitochondrion]. diphosphate transport, mitochondrion-mitochondrial membrane (reversible), no gene assigned.
- diphosphate [cytoplasm] + 2 H+ [cytoplasm] -> 2 H+ [extracellular] + diphosphate [extracellular]. Pyrophosphate transport in via proton symport (reversible), no gene assigned.
- AMP [cytoplasm] + H+ [cytoplasm] -> H+ [extracellular] + AMP [extracellular]. AMP transport in/out via proton symport (reversible), no gene assigned.
- CMP [cytoplasm] + H+ [cytoplasm] -> H+ [extracellular] + CMP [extracellular]. CMP transport in/out via proton symport (reversible), no gene assigned.
- phosphate [Golgi] -> phosphate [cytoplasm]. phosphate transport (reversible), no gene assigned.
- UDP [Golgi] -> UDP [cytoplasm]. UDP transport (reversible), no gene assigned.
- UDP [nucleus] -> UDP [cytoplasm]. UDP transport (reversible), no gene assigned.
- ADP [cytoplasm] + ATP [vacuole] -> ATP [cytoplasm] + ADP [vacuole]. ATP transport (reversible) (EC 2.7.4.6), no gene assigned.
- ADP [cytoplasm] + ATP [endoplasmic reticulum membrane] -> ATP [cytoplasm] + ADP [endoplasmic reticulum membrane]. ATP transport (reversible) (EC 2.7.4.6), no gene assigned.
- oxygen [mitochondrial intermembrane space] -> oxygen [cytoplasm]. MNXR102090 (reversible), no gene assigned.
- H+ [mitochondrial intermembrane space] -> H+ [cytoplasm]. MNXR100765 (reversible), no gene assigned.
- hydrogen peroxide [mitochondrial intermembrane space] -> hydrogen peroxide [cytoplasm]. MNXR98640_1 (reversible), no gene assigned.
- hydrogen peroxide [mitochondrial intermembrane space] -> hydrogen peroxide [mitochondrion]. MNXR98640_2 (reversible), no gene assigned.
- NADPH [mitochondrial intermembrane space] -> NADPH [cytoplasm]. MNXR101894 (reversible), no gene assigned.
- H+ [cytoplasm] + NADH [cytoplasm] + ubiquinone-6 [mitochondrial membrane] -> pmet_r_0770 [cytoplasm]. NADH dehydrogenase, cytosolic/mitochondrial (arm), encoded by NDE2 [YDL085W] or NDE1 [YMR145C].
- hydrogen peroxide + TRX1 -> pmet_r_1037 in the nucleus. thioredoxin (arm), encoded by (TRX2 [YGR209C] and DOT5 [YIL010W]) or (DOT5 [YIL010W] and TRX1 [YLR043C]).
- 2.9026e-07 holo_prot_P22803 [cytoplasm] + 2.9026e-07 holo_prot_P40553 [cytoplasm] + pmet_r_1037 [nucleus] -> 2 H2O [nucleus] + TRX1 disulphide [nucleus]. thioredoxin (No1), encoded by TRX2 [YGR209C] and DOT5 [YIL010W].
- 2.9026e-07 holo_prot_P40553 [cytoplasm] + 2.9026e-07 holo prot P22217 [mitochondrial intermembrane space] + pmet_r_1037 [nucleus] -> 2 H2O [nucleus] + TRX1 disulphide [nucleus]. thioredoxin (No2), encoded by DOT5 [YIL010W] and TRX1 [YLR043C].
- iron(2+) -> pmet_r_1178 in the extracellular. iron (II) transport (arm), encoded by FET4 [YMR319C] or FET3 [YMR058W].
- 2.3304e-08 holo_prot_P40988 [cytoplasm] + pmet_r_1178 [extracellular] -> iron(2+) [cytoplasm]. iron (II) transport (No1), encoded by FET4 [YMR319C].
- 2.3304e-08 holo_prot_P38993 [cytoplasm] + pmet_r_1178 [extracellular] -> iron(2+) [cytoplasm]. iron (II) transport (No2), encoded by FET3 [YMR058W].
- phosphate -> pmet_r_3961 in the mitochondrion. phosphate transport, mitochondrion-mitochondrial membrane (arm), encoded by PIC2 [YER053C] or MIR1 [YJR077C] or DIC1 [YLR348C].
- ATP + H2O + sodium -> pmet_r_4224 in the cytoplasm. Sodium transport ATPase 5 (EC 3.6.3.7) (arm), encoded by ENA5 [YDR038C] or ENA2 [YDR039C] or ENA1 [YDR040C].
- 1.6026e-06 holo_prot_Q12691 [cytoplasm] + pmet_r_4224 [cytoplasm] -> ADP [cytoplasm] + H+ [cytoplasm] + phosphate [cytoplasm] + sodium [extracellular]. Sodium transport ATPase 5 (EC 3.6.3.7) (No1), encoded by ENA5 [YDR038C].
- 1.6026e-06 holo_prot_Q01896 [cytoplasm] + pmet_r_4224 [cytoplasm] -> ADP [cytoplasm] + H+ [cytoplasm] + phosphate [cytoplasm] + sodium [extracellular]. Sodium transport ATPase 5 (EC 3.6.3.7) (No2), encoded by ENA2 [YDR039C].
- 1.6026e-06 holo_prot_P13587 [cytoplasm] + pmet_r_4224 [cytoplasm] -> ADP [cytoplasm] + H+ [cytoplasm] + phosphate [cytoplasm] + sodium [extracellular]. Sodium transport ATPase 5 (EC 3.6.3.7) (No3), encoded by ENA1 [YDR040C].
- phosphate -> pmet_r_3961_REV in the mitochondrial membrane. phosphate transport, mitochondrion-mitochondrial membrane (reversible) (arm), encoded by PIC2 [YER053C] or MIR1 [YJR077C] or DIC1 [YLR348C].
- H+ + 2 phosphate -> pmet_r_4333_REV in the cytoplasm. Polyphosphate phosphohydrolase (reversible) (arm), encoded by PPX1 [YHR201C] or PPN1 [YDR452W].
- 1.7921e-07 holo_prot_P38698 + pmet_r_4333_REV -> H2O + polyphosphate in the cytoplasm. Polyphosphate phosphohydrolase (reversible) (No1), encoded by PPX1 [YHR201C].
- H2O + polyphosphate -> pmet_r_4333 in the cytoplasm. Polyphosphate phosphohydrolase (arm), encoded by PPX1 [YHR201C] or PPN1 [YDR452W].
- 2.4155e-07 holo_prot_P38698 + pmet_r_4333 -> H+ + 2 phosphate in the cytoplasm. Polyphosphate phosphohydrolase (No1), encoded by PPX1 [YHR201C].
- 2.4155e-07 holo_prot_Q04119 + pmet_r_4333 -> H+ + 2 phosphate in the cytoplasm. Polyphosphate phosphohydrolase (No2), encoded by PPN1 [YDR452W].
- 7.2527e-08 holo_prot_Q04119 + pmet_r_4333_REV -> H2O + polyphosphate in the cytoplasm. Polyphosphate phosphohydrolase (reversible) (No2), encoded by PPN1 [YDR452W].
- 29.2718 prot_pool -> holo_prot_A2P2R3 in the cytoplasm. draw_prot_A2P2R3, encoded by YMR084W.
- 38.6269 prot_pool -> holo_prot_O13525 in the cytoplasm. draw_prot_O13525, encoded by COQ4 [YDR204W].
- 12.1818 prot_pool -> apo_prot_P00044 in the cytoplasm. draw_prot_P00044, encoded by CYC1 [YJR048W].
- 12.5321 prot_pool -> apo_prot_P00045 in the cytoplasm. draw_prot_P00045, encoded by CYC7 [YEL039C].
- apo_prot_P00045 [cytoplasm] + 0.00497222 holo_prot_P07213 [mitochondrial outer membrane] + 0.00994444 holo_prot_P23644 [mitochondrial outer membrane] + 0.00994444 holo_prot_P33448 [mitochondrial outer membrane] + 0.00497222 holo_prot_P35180 [mitochondrial outer membrane] + 0.00994444 holo_prot_P49334 [mitochondrial outer membrane] + 0.00994444 holo_prot_P53507 [mitochondrial outer membrane] + 0.00994444 holo_prot_P80967 [mitochondrial outer membrane] -> apo prot P00045 [mitochondrial intermembrane space]. apo_prot_P00045 translocation, no gene assigned.
- 17.2568 prot_pool -> holo_prot_P00127 in the cytoplasm. draw_prot_P00127, encoded by QCR6 [YFR033C].
- 14.5647 prot_pool -> holo_prot_P00128 in the cytoplasm. draw_prot_P00128, encoded by QCR7 [YDR529C].
- 43.6555 prot_pool [cytoplasm] -> apo_prot_P00163 [mitochondrion]. draw_prot_P00163, encoded by COB [Q0105].
- 65.5387 prot_pool -> apo_prot_P00175 in the cytoplasm. draw_prot_P00175, encoded by CYB2 [YML054C].
- 36.8487 prot_pool -> holo_prot_P00330 in the cytoplasm. draw_prot_P00330, encoded by ADH1 [YOL086C].
- 36.7315 prot_pool -> holo_prot_P00331 in the cytoplasm. draw_prot_P00331, encoded by ADH2 [YMR303C].
- 35.8464 prot_pool -> holo_prot_P00358 in the cytoplasm. draw_prot_P00358, encoded by TDH2 [YJR009C].
- 35.7463 prot_pool -> holo_prot_P00359 in the cytoplasm. draw_prot_P00359, encoded by TDH3 [YGR192C].
- 35.7496 prot_pool -> holo_prot_P00360 in the cytoplasm. draw_prot_P00360, encoded by TDH1 [YJL052W].
- 58.7975 prot_pool [cytoplasm] -> apo_prot_P00401 [mitochondrion]. draw_prot_P00401, encoded by COX1 [Q0045].
- 28.5669 prot_pool [cytoplasm] -> holo_prot_P00410 [mitochondrion]. draw_prot_P00410, encoded by COX2 [Q0250].
- 30.3594 prot_pool [cytoplasm] -> holo_prot_P00420 [mitochondrion]. draw_prot_P00420, encoded by COX3 [Q0275].
- 17.1403 prot_pool -> holo_prot_P00424 in the cytoplasm. draw_prot_P00424, encoded by COX5A [YNL052W].
- 17.1965 prot_pool -> holo_prot_P00425 in the cytoplasm. draw_prot_P00425, encoded by COX5B [YIL111W].
- 17.3414 prot_pool -> holo_prot_P00427 in the cytoplasm. draw_prot_P00427, encoded by COX6 [YHR051W].
- 40.3525 prot_pool -> apo_prot_P00431 in the cytoplasm. draw_prot_P00431, encoded by CCP1 [YKR066C].
- 15.8544 prot_pool -> holo_prot_P00445 in the cytoplasm. draw_prot_P00445, encoded by SOD1 [YJR104C].
- holo_prot_P00445 [cytoplasm] + 0.00497222 holo_prot_P07213 [mitochondrial outer membrane] + 0.00994444 holo_prot_P23644 [mitochondrial outer membrane] + 0.00994444 holo_prot_P33448 [mitochondrial outer membrane] + 0.00497222 holo_prot_P35180 [mitochondrial outer membrane] + 0.00994444 holo_prot_P49334 [mitochondrial outer membrane] + 0.00994444 holo_prot_P53507 [mitochondrial outer membrane] + 0.00994444 holo_prot_P80967 [mitochondrial outer membrane] -> holo prot P00445 [mitochondrial intermembrane space]. holo_prot_P00445 translocation, no gene assigned.
- hydrogen peroxide + oxygen + 2.7778e-09 holo_prot_P00445 -> 2 H+ + 2 superoxide in the cytoplasm. superoxide:superoxide oxidoreductase (reversible) (No1), encoded by SOD1 [YJR104C].
- 25.7738 prot_pool -> holo_prot_P00447 in the cytoplasm. draw_prot_P00447, encoded by SOD2 [YHR008C].
- 32.2661 prot_pool -> holo_prot_P00498 in the cytoplasm. draw_prot_P00498, encoded by HIS1 [YER055C].
- 54.544 prot_pool -> holo_prot_P00549 in the cytoplasm. draw_prot_P00549, encoded by CDC19 [YAL038W].
- 44.7379 prot_pool -> holo_prot_P00560 in the cytoplasm. draw_prot_P00560, encoded by PGK1 [YCR012W].
- 24.6871 prot_pool -> holo_prot_P00572 in the cytoplasm. draw_prot_P00572, encoded by CDC8 [YJR057W].
- 52.8578 prot_pool -> holo_prot_P00635 in the cytoplasm. draw_prot_P00635, encoded by PHO5 [YBR093C].
- 60.6384 prot_pool -> holo_prot_P00724 in the cytoplasm. draw_prot_P00724, encoded by SUC2 [YIL162W].
- 35.6616 prot_pool -> holo_prot_P00812 in the cytoplasm. draw_prot_P00812, encoded by CAR1 [YPL111W].
- 87.7203 prot_pool -> holo_prot_P00815 in the cytoplasm. draw_prot_P00815, encoded by HIS4 [YCL030C].
- 32.2992 prot_pool -> holo_prot_P00817 in the cytoplasm. draw_prot_P00817, encoded by IPP1 [YBR011C].
- 54.7932 prot_pool -> holo_prot_P00830 in the cytoplasm. draw_prot_P00830, encoded by ATP2 [YJR121W].
- 29.0988 prot_pool [cytoplasm] -> holo_prot_P00854 [mitochondrion]. draw_prot_P00854, encoded by ATP6 [Q0085].
- 5.8222 prot_pool [cytoplasm] -> holo_prot_P00856 [mitochondrion]. draw_prot_P00856, encoded by ATP8 [Q0080].
- 53.3594 prot_pool -> holo_prot_P00890 in the cytoplasm. draw_prot_P00890, encoded by CIT1 [YNR001C].
- 56.7671 prot_pool -> holo_prot_P00899 in the cytoplasm. draw_prot_P00899, encoded by TRP2 [YER090W].
- 24.1442 prot_pool -> holo_prot_P00912 in the cytoplasm. draw_prot_P00912, encoded by TRP1 [YDR007W].
- 46.8156 prot_pool -> holo_prot_P00924 in the cytoplasm. draw_prot_P00924, encoded by ENO1 [YGR254W].
- 46.9137 prot_pool -> holo_prot_P00925 in the cytoplasm. draw_prot_P00925, encoded by ENO2 [YHR174W].
- 63.8305 prot_pool -> holo_prot_P00927 in the cytoplasm. draw_prot_P00927, encoded by ILV1 [YER086W].
- 76.6252 prot_pool -> holo_prot_P00931 in the cytoplasm. draw_prot_P00931, encoded by TRP5 [YGL026C].
- 53.4888 prot_pool -> holo_prot_P00937 in the cytoplasm. draw_prot_P00937, encoded by TRP3 [YKL211C].
- 26.7951 prot_pool -> holo_prot_P00942 in the cytoplasm. draw_prot_P00942, encoded by TPI1 [YDR050C].
- 27.6083 prot_pool -> holo_prot_P00950 in the cytoplasm. draw_prot_P00950, encoded by GPM1 [YKL152C].
- 85.677 prot_pool -> holo_prot_P00958 in the cytoplasm. draw_prot_P00958, encoded by MES1 [YGR264C].
- 29.2392 prot_pool -> holo_prot_P03962 in the cytoplasm. draw_prot_P03962, encoded by URA3 [YEL021W].
- 123.914 prot_pool -> holo_prot_P03965 in the cytoplasm. draw_prot_P03965, encoded by CPA2 [YJR109C].
- 17.1424 prot_pool -> holo_prot_P04037 in the cytoplasm. draw_prot_P04037, encoded by COX4 [YGL187C].
- 8.9066 prot_pool -> holo_prot_P04039 in the cytoplasm. draw_prot_P04039, encoded by COX8 [YLR395C].
- 56.7187 prot_pool -> holo_prot_P04046 in the cytoplasm. draw_prot_P04046, encoded by ADE4 [YMR300C].
- 51.9886 prot_pool -> holo_prot_P04076 in the cytoplasm. draw_prot_P04076, encoded by ARG4 [YHR018C].
- 23.5399 prot_pool -> holo_prot_P04161 in the cytoplasm. draw_prot_P04161, encoded by ADE8 [YDR408C].
- 38.9526 prot_pool -> holo_prot_P04173 in the cytoplasm. draw_prot_P04173, encoded by LEU2 [YCL018W].
- 57.9437 prot_pool -> holo_prot_P04385 in the cytoplasm. draw_prot_P04385, encoded by GAL1 [YBR020W].